Organism: Chenopodium quinoa
Source: MapMan bin assignment (PLAZA 5.0)

Genes assigned to this bin (2):
- LOC110681934 (50S ribosomal protein L27, chloroplastic-like)
- AUR62017836

MapMan bin: Protein biosynthesis > organelle machinery > plastidial ribosome > large ribosomal subunit proteome > component psRPL27
Identifier: 17.7.2.1.23
Parent bin: Protein biosynthesis > organelle machinery > plastidial ribosome > large ribosomal subunit proteome
